RNA biosynthesis > RNA polymerase II-dependent transcription > transcription co-activation > MEDIATOR complex > head module > component MED8
Populus trichocarpa, MapMan bin assignment (PLAZA 5.0)

Identifier: 15.3.4.4.1.2
Parent bin: RNA biosynthesis > RNA polymerase II-dependent transcription > transcription co-activation > MEDIATOR complex > head module

Genes assigned to this bin (1):
- LOC7455519 (mediator of RNA polymerase II transcription subunit 8)
